EMBL GEMs Enterococcus thailandicus F0711D 46: Amino Acid Metabolism
Organism: Enterococcus thailandicus F0711D 46
3 reactions and 1 gene.
The model file names no subsystems; reactions are grouped by the subsystem or pathway that their identifiers have in BiGG, VMH, KEGG or MetaCyc, so a group may be only a fragment of its pathway.

- LL-2,6-Diaminoheptanedioate + 2-Oxoglutarate => L-Glutamate + H+ + H2O + 2,3,4,5-Tetrahydrodipicolinate in the cytosol. LL-diaminopimelate aminotransferase (EC 2.6.1.83), no gene assigned.
- N2-Acetyl-L-ornithine + L-Glutamate <=> N-Acetyl-L-glutamate + Ornithine in the cytosol. Ornithine transacetylase (EC 2.3.1.35), encoded by WP_067485229.1.
- Glyceraldehyde 3-phosphate + L-Glutamine + Alpha-D-Ribose 5-phosphate => L-Glutamate + H+ + 3 H2O + Phosphate + Pyridoxal 5'-phosphate in the cytosol. Pyridoxal-5-phosphate synthase, no gene assigned.